Regulon: LOC104807600 targets
Species: Tarenaya hassleriana
Database: PlantRegMap
Product: transcription factor MYB44
Method: promoter scan with the factor's binding motif, no further support

Genes with the motif in their promoter (185):
LOC104823277, LOC104819342, LOC104819343, LOC104817040, LOC104807957, LOC104826426, LOC104802332, LOC104824802, LOC104814211, LOC104800351, LOC104812057, LOC104822164, LOC104802757, LOC104811366, LOC104818215, LOC104818877, LOC104812509, LOC104826505, LOC104818573, LOC104801785, LOC104801677, LOC104799438, LOC104819823, LOC104803818, LOC104824681,
LOC104800131, LOC104810349, LOC104802695, LOC104817509, TRNAS-CGA, LOC104816487, LOC104819949, LOC104805564, LOC104815334, LOC104815204, LOC104824005, LOC104803290, TRNAS-UGA, LOC104808158, LOC104810816, LOC104813480, LOC104802631, LOC104815076, LOC104801076, LOC104823616, LOC104819809, LOC104812384, LOC104822840, LOC104823617, LOC104811590,
LOC104808598, LOC104820911, LOC104820777, LOC104819808, LOC104820796, LOC104816071, LOC104809897, LOC104824157, LOC104813111, LOC104815365, LOC104803494, LOC104824452, LOC104809354, LOC104813814, LOC104799136, LOC104813700, LOC104820048, LOC104827439, LOC104812679, LOC104805126, LOC104798734, LOC104812174, LOC104801971, LOC104814315, LOC104815311,
LOC104802525, LOC104826715, LOC104803512, LOC104819857, LOC104808984, LOC104811306, LOC104807728, LOC104825695, LOC104811358, LOC104827403, LOC104827230, LOC104799955, LOC104821182, LOC104821602, LOC104805092, LOC104821749, LOC104827608, LOC104801223, LOC104804695, LOC104812915, LOC104802166, LOC104825602, LOC104807085, LOC104800671, LOC104802696,
LOC104809216, LOC104799468, LOC104814477, LOC104815794, LOC104807257, LOC104822751, LOC104806503, LOC104800813, LOC104823128, TRNAG-CCC, LOC104810529, LOC104824790, LOC104801972, LOC104816860, LOC104820126, LOC104799678, LOC104818161, LOC104805241, LOC104809991, LOC104807762, LOC104803459, LOC104801913, LOC104799379, LOC104820766, LOC104799914,
LOC104806864, LOC104811033, LOC104819893, LOC104806745, LOC104811987, LOC104805168, LOC104798661, LOC104826741, LOC104806239, LOC104815892, LOC104823095, LOC104819119, LOC104817829, LOC104820405, LOC104824392, LOC104799534, LOC104800360, LOC104801911, LOC104812240, LOC104798871, LOC104812758, LOC104801721, LOC104811086, LOC104808220, LOC104820046,
LOC104826970, TRNAT-CGU, LOC104820542, LOC104802324, LOC104803022, LOC104824598, LOC104799421, LOC104811523, LOC104826858, LOC104800678, LOC104809768, LOC104821005, LOC104811989, LOC104811347, LOC104801949, TRNAR-ACG, LOC104815904, LOC104814529, LOC104807403, LOC104801080, LOC104813332, LOC104812386, LOC104819992, LOC104827033, LOC104800499,
LOC104799512, LOC104826944, LOC104804128, LOC104798993, LOC104812674, LOC104807571, LOC104822580, LOC104818153, LOC104812229, LOC104798939
